Organism: Oryza sativa Japonica Group
Source: MapMan bin assignment (MapMan store resource 541)

Core components (13):
- LOC4325317 (putative cytochrome c oxidase subunit 5b-like)
- LOC4330974 (cytochrome c oxidase subunit 6b-2)
- LOC4333018 (cytochrome c oxidase subunit 6b-1)
- LOC4334266 (cytochrome c oxidase subunit 6a, mitochondrial)
- LOC4340088 (putative cytochrome c oxidase subunit 5b-like)
- LOC4352516 (cytochrome c oxidase subunit 5C-like)
- LOC_Os07g42910
- LOC_Os12g33946
- p04373|cox2_orysj
- p14578|cox1_orysj
- q7jai6|q7jai6_orysj
- q8hcp6|q8hcp6_orysj
- q8hcr6|q8hcr6_orysj

Plant-specific components (11):
- LOC4328391 (uncharacterized LOC4328391)
- LOC4329943 (uncharacterized LOC4329943)
- LOC4344259 (uncharacterized LOC4344259)
- LOC4351298 (uncharacterized LOC4351298)
- LOC4329836 (uncharacterized LOC4329836)
- LOC4344110 (uncharacterized LOC4344110)
- LOC4336285 (uncharacterized LOC4336285)
- LOC4339919 (uncharacterized LOC4339919)
- LOC112936887 (uncharacterized LOC112936887)
- LOC4339914 (uncharacterized LOC4339914)
- LOC9269768 (uncharacterized LOC9269768)

Accessory assembly components (12):
LOC112938275, LOC4329136, LOC4330997, LOC4331399, LOC4331968, LOC4332489, LOC4333922, LOC4345926, LOC4346889, LOC4347084, LOC4349143, LOC_Os02g06480

MapMan bin: Cellular respiration > oxidative phosphorylation > cytochrome c oxidase complex
Identifier: 2.4.5
Parent bin: Cellular respiration > oxidative phosphorylation
Child terms with annotated genes: Cellular respiration > oxidative phosphorylation > cytochrome c oxidase complex > core components (13); Cellular respiration > oxidative phosphorylation > cytochrome c oxidase complex > plant-specific components (11); Cellular respiration > oxidative phosphorylation > cytochrome c oxidase complex > accessory assembly components (12)
